UMP biosynthesis via de novo pathway in Polaribacter aestuariivivens

Class: Pyrimidine metabolism. Proteins placed by automatic annotation (unreviewed entries).

Sub-pathway: (S)-dihydroorotate from bicarbonate
Step 1 of 3: carbamoyl-phosphate synthase (glutamine-hydrolyzing) (EC 6.3.5.5); glutaminase (EC 3.5.1.2). Genes: carA (FDT66_10050, A0A5S3N351)
  hydrogencarbonate + L-glutamine + 2 ATP + H2O = carbamoyl phosphate + L-glutamate + 2 ADP + phosphate + 2 H(+) [RHEA:18633]
  L-glutamine + H2O = L-glutamate + NH4(+) [RHEA:15889]
Step 2 of 3: aspartate carbamoyltransferase (EC 2.1.3.2). Genes: pyrB (FDT66_00610, A0A5S3N9Q3)
  carbamoyl phosphate + L-aspartate = N-carbamoyl-L-aspartate + phosphate + H(+) [RHEA:20013]

Sub-pathway: orotate from (S)-dihydroorotate (quinone route)
Step 1 of 1: dihydroorotate dehydrogenase (quinone) (EC 1.3.5.2). Genes: pyrD (FDT66_03580, A0A5S3N823)
  (S)-dihydroorotate + a quinone = orotate + a quinol [RHEA:30187]

Sub-pathway: UMP from orotate
Step 1 of 2: orotate phosphoribosyltransferase (EC 2.4.2.10). Genes: pyrE (FDT66_00770, A0A5S3N9T0)
  orotidine 5'-phosphate + diphosphate = orotate + 5-phospho-alpha-D-ribose 1-diphosphate [RHEA:10380]
Step 2 of 2: orotidine-5'-phosphate decarboxylase (EC 4.1.1.23). Genes: pyrF (FDT66_09740, A0A5S3N306)
  orotidine 5'-phosphate + H(+) = UMP + CO2 [RHEA:11596]
